Hopanoid biosynthesis in Geotalea uraniireducens Rf4

Class: Secondary metabolite biosynthesis. Proteins placed by automatic annotation (unreviewed entries).

Other members. Genes: Gura_3989 (A5G8L5), Gura_1020 (A5GB12)
